Organism: Gossypium aridum. Proteins placed by automatic annotation (unreviewed entries).

Sub-pathway: S-adenosyl-L-methionine from L-methionine
Step 1 of 1: methionine adenosyltransferase (EC 2.5.1.6). Genes: Goari_016383 (A0A7J8WID7), Goari_011834 (A0A7J8WZM3), Goari_025987 (A0A7J8XC76), Goari_015314 (A0A7J8XKH7), Goari_006629 (A0A7J8XNN3), Goari_010609 (A0A7J8Y0X5)
  L-methionine + ATP + H2O = S-adenosyl-L-methionine + phosphate + diphosphate [RHEA:21080]

Not placed at a step:
Other members. Genes: Goari_015314 (A0A7J8XL48)

Pathway: S-adenosyl-L-methionine biosynthesis (amino-acid biosynthesis) in Gossypium aridum.
